XMP biosynthesis via de novo pathway in Shewanella maritima

Class: Purine metabolism. Proteins placed by automatic annotation (unreviewed entries).

Sub-pathway: XMP from IMP
Step 1 of 1: IMP dehydrogenase (EC 1.1.1.205). Genes: guaB (EXU30_03840, A0A411PEJ7)
  IMP + NAD(+) + H2O = XMP + NADH + H(+) [RHEA:11708]
